Organism: Manihot esculenta
Source: CassavaCyc table of unknown date (computationally predicted pathway/genome database)

Reaction steps:
1. geranylgeranyl diphosphate => (-)-ent-copalyl diphosphate (EC 5.5.1.13)
   enzyme: ent-copalyl diphosphate synthase, encoded by Manes.01G207300, Manes.05G077200
2. (-)-ent-copalyl diphosphate => diphosphate + ent-kaurene (EC 4.2.3.19)
   enzyme: ent-kaurene synthase, encoded by Manes.02G170100, Manes.06G141200, Manes.07G034200, Manes.07G100000, Manes.07G100100, Manes.11G065700, Manes.11G066000, Manes.12G096800, Manes.12G157700, Manes.13G085900, Manes.14G031200, Manes.16G000900, Manes.16G047800, Manes.16G065600, Manes.16G065800, Manes.18G084300, Manes.S051300
3. H+ + ent-kaurene + dioxygen + NADPH => H2O + NADP+ + ent-kaurenol (EC 1.14.13.78)
   enzyme: ent-kaurene 19-hydroxylase, encoded by Manes.05G169000
4. ent-kaurenol + NADPH + H+ + dioxygen => ent-kaurenal + NADP+ + 2 H2O (EC 1.14.13.78)
   enzyme: ent-kaurenol 19-dehydrogenase, encoded by Manes.05G169000
5. ent-kaurenal + NADPH + dioxygen => ent-kaur-16-en-19-oate + NADP+ + H2O (EC 1.14.13.78)
   enzyme: ent-kaurenal 19-hydroxylase, encoded by Manes.05G169000
6. H+ + ent-kaur-16-en-19-oate + dioxygen + NADPH => ent-7α-hydroxykaur-16-en-19-oate + H2O + NADP+ (EC 1.14.13.79)
   enzyme: ent-kaurenoate monooxygenase, encoded by Manes.04G047400, Manes.04G047500, Manes.11G125800, Manes.18G094900
7. ent-7α-hydroxykaur-16-en-19-oate + NADPH + H+ + dioxygen => gibberellin A12-aldehyde + NADP+ + 2 H2O (EC 1.14.13.79)
   enzyme: "ent-7α-hydroxykaur-16-en-19-oate monooxygenase", encoded by Manes.04G047400, Manes.04G047500, Manes.11G125800, Manes.18G094900
8. gibberellin A12-aldehyde + NADPH + dioxygen => gibberellin A12 + NADP+ + H2O (EC 1.14.13.79)
   enzyme: GA12-aldehyde monooxygenase, encoded by Manes.04G047400, Manes.04G047500, Manes.11G125800, Manes.18G094900

Genes (24): Manes.01G207300, Manes.05G077200, Manes.02G170100, Manes.06G141200, Manes.07G034200, Manes.07G100000, Manes.07G100100, Manes.11G065700, Manes.11G066000, Manes.12G096800, Manes.12G157700, Manes.13G085900, Manes.14G031200, Manes.16G000900, Manes.16G047800, Manes.16G065600, Manes.16G065800, Manes.18G084300, Manes.S051300, Manes.05G169000, Manes.04G047400, Manes.04G047500, Manes.11G125800, Manes.18G094900

The pathway described above is: superpathway of gibberellin GA12 biosynthesis

Identifier: PWY-5053
Pathway class: Gibberellin and Gibberellin Precursor Biosynthesis
Sub-pathways: GA12 biosynthesis; ent-kaurene biosynthesis I
Linked pathways: geranylgeranyl diphosphate -> geranylgeranyl diphosphate biosynthesis
Evidence in the reference record: computational

Summary (from the reference record of this pathway):
Note: The existence of this superpathway in poplar has been computationally predicted. A preliminary review by a curator indicates that the pathway might be relevant in poplar. Most importantly, GA12, which is derived from ent-kaurene, and many of its downstream products have been detected in Populus species [PMID 10888850, 11941469, 11867101, 19228336] and the steps of GA12 biosynthesis appear to be conserved among higher plants [PMID 16236158]. In addition, there is evidence for the transcription of a putative ent-copalyl diphosphate synthase in Populus tremula [PMID 16236158]. Nevertheless, the existence of this pathway in poplar has not been experimentally verified. For more information on the pathway please refer to the corresponding PlantCyc pathway linked to this page and please refer to the component subpathways linked to this pathway.
